Fatty acid and lipid metabolism

Organism: Juglans regia
Source: Plant Reactome R-JRE-3906998; GO: lipid metabolic process (GO:0006629)

Inferred computationally, by protein orthology, from the curated rice pathway; names of forms and residue numbers follow that pathway's proteins.

Parent pathway: Metabolism and regulation
Sub-pathways:
- Choline biosynthesis I (followed by: Choline biosynthesis III)
- Choline biosynthesis III
- Acyl-CoA synthetase pathway
- Cholesterol biosynthesis I
- Cholesterol biosynthesis II (via 24,25-dihydrolanosterol)
- Cholesterol biosynthesis III (via desmosterol)
- Glycolipid desaturation
- Lipid-A-precursor biosynthesis
- Cardiolipin biosynthesis
- Phospholipid biosynthesis I
- Sphingolipid metabolism

Participating genes (sub-pathways included) (114): Jr01_05690, Jr01_05710, Jr01_22830, Jr01_22840, Jr01_22850, Jr01_22860, Jr01_22870, Jr01_34440, Jr01_34450, Jr02_13510, Jr03_08940, Jr03_10860, Jr03_19100, Jr04_17150, Jr04_19610, Jr04_19620, Jr04_19630, Jr05_07290, Jr05_07300, Jr05_07310, Jr05_07320, Jr05_08030, Jr05_08040, Jr05_15020, Jr06_01310, Jr06_01320, Jr06_01910, Jr06_13050, Jr06_13060, Jr06_13070, Jr06_15600, Jr06_15610, Jr06_15620, Jr06_18800, Jr07_31120, Jr08_05550, Jr08_05560, Jr08_05570, Jr08_05580, Jr10_24980, Jr10_24990, Jr10_25000, Jr12_12480, Jr12_22540, Jr12_22550, Jr12_24490, Jr13_10000, Jr13_12270, Jr13_13530, Jr13_28650, Jr14_08960, Jr15_00940, Jr15_00950, Jr15_10640, Jr16_02050, Jr16_03780, Jr16_03800, Jr16_03810, LOC108979486, LOC108980768, LOC108981014, LOC108982880, LOC108984380, LOC108984899, LOC108986233, LOC108986986, LOC108988323, LOC108988944, LOC108989304, LOC108989424, LOC108989938, LOC108990500, LOC108990634, LOC108990691, LOC108991286, LOC108993197, LOC108993239, LOC108995583, LOC108996280, LOC108996793, LOC108998102, LOC108998492, LOC108998563, LOC108998708, LOC108999641, LOC109000394, LOC109001694, LOC109002248, LOC109002517, LOC109003004, LOC109003131, LOC109003812, LOC109004432, LOC109006253, LOC109006527, LOC109006642, LOC109006700, LOC109007076, LOC109007601, LOC109007794, LOC109008151, LOC109009660, LOC109010201, LOC109011372, LOC109011426, LOC109011517, LOC109011954, LOC109012506, LOC109013078, LOC109013124, LOC109013735, LOC109013902, LOC109015144, LOC109020045